Organism: Zea mays
Source: MapMan bin assignment (PLAZA 5.0)

Genes assigned to this bin (9):
- LOC100037798 (brittle stalk-2-like protein 4)
- LOC100037799 (brittle stalk-2-like protein 6)
- LOC100037800 (brittle stalk-2-like protein 7)
- LOC100037828 (brittle stalk-2-like protein 5)
- LOC100279563 (uncharacterized LOC100279563)
- LOC103646135 (COBRA-like protein 7)
- LOC541793 (brittle stalk-2-like protein 3)
- LOC778435 (brittle stalk 2)
- Zm00001eb035300

MapMan bin: Cell wall organisation > cellulose > cellulose-hemicellulose network assembly > regulatory protein (COB)
Identifier: 21.1.2.2
Parent bin: Cell wall organisation > cellulose > cellulose-hemicellulose network assembly
